# Propanoate metabolism - Pseudoalteromonas arctica
KEGG pathway part00640
Organism: Pseudoalteromonas arctica (Prokaryotes > Bacteria > other Gammaproteobacteria > Pseudoalteromonas)
Genes are placed on KEGG's reference pathway by orthology. The organism may not use every step.
Class: Metabolism > Carbohydrate metabolism

Methylcitrate cycle (module M00982, complete in this genome)
(1) Oxaloacetate + Propanoyl-CoA <=> 2-Methylcitrate. 2-Methylcitrate + CoA <=> Propanoyl-CoA + Oxaloacetate + H2O (R00931, EC 2.3.3.5). Catalysed by 2-methylcitrate synthase: prpC (PARC_a2382).
(2) 2-Methylcitrate => 2-Methyl-trans-aconitate. 2-Methylcitrate <=> 2-Methyl-trans-aconitate + H2O (R11263, EC 4.2.1.117). Catalysed by 2-methylcitrate dehydratase (2-methyl-trans-aconitate forming): acnA (PARC_a2381).
(3) 2-Methyl-trans-aconitate <=> (Z)-But-2-ene-1,2,3-tricarboxylate (R11264, EC 5.3.3.-). Catalysed by 2-methylaconitate isomerase: PARC_a2380.
* Alternative to steps 2-3: 2-Methylcitrate => (Z)-But-2-ene-1,2,3-tricarboxylate. 2-Methylcitrate <=> (Z)-But-2-ene-1,2,3-tricarboxylate + H2O (R04424, EC 4.2.1.79). Catalysed by 2-methylcitrate dehydratase: prpD (PARC_a1735).
(4) (Z)-But-2-ene-1,2,3-tricarboxylate <=> (2S,3R)-3-Hydroxybutane-1,2,3-tricarboxylate. (2S,3R)-3-Hydroxybutane-1,2,3-tricarboxylate <=> (Z)-But-2-ene-1,2,3-tricarboxylate + H2O (R04425, EC 4.2.1.99). Catalysed by aconitate hydratase 2 / 2-methylisocitrate dehydratase: acnB (PARC_a0200).
(5) (2S,3R)-3-Hydroxybutane-1,2,3-tricarboxylate <=> Succinate. (2S,3R)-3-Hydroxybutane-1,2,3-tricarboxylate <=> Pyruvate + Succinate (R00409, EC 4.1.3.30). Catalysed by methylisocitrate lyase: prpB (PARC_a2383).
(6) Succinate => Fumarate. Quinone + Succinate <=> Hydroquinone + Fumarate (R02164, EC 1.3.5.1). Catalysed by succinate dehydrogenase flavoprotein subunit: sdhA (PARC_a1868); succinate dehydrogenase iron-sulfur subunit: sdhB (PARC_a1869); succinate dehydrogenase cytochrome b subunit: sdhC (PARC_a1866); succinate dehydrogenase membrane anchor subunit: sdhD (PARC_a1867).
(7) Fumarate => (S)-Malate. (S)-Malate <=> Fumarate + H2O (R01082, EC 4.2.1.2). Catalysed by fumarate hydratase, class I: fumA (PARC_a1416); fumarate hydratase, class II: fumC (PARC_a0052).
(8) (S)-Malate => Oxaloacetate. (S)-Malate + NAD+ <=> Oxaloacetate + NADH + H+ (R00342, EC 1.1.1.37). Catalysed by malate dehydrogenase: mdh (PARC_a3493).

Further reactions
* Propenoyl-CoA <=> 3-Hydroxypropionyl-CoA. 3-Hydroxypropionyl-CoA <=> Propenoyl-CoA + H2O (R03045, EC 4.2.1.17). Catalysed by 3-hydroxyacyl-CoA dehydrogenase / enoyl-CoA hydratase / 3-hydroxybutyryl-CoA epimerase: fadJ (PARC_a2786); 3-hydroxyacyl-CoA dehydrogenase / enoyl-CoA hydratase / 3-hydroxybutyryl-CoA epimerase / enoyl-CoA isomerase: fadB (PARC_a0014).
* 3-Oxopropanoate => Acetyl-CoA. 3-Oxopropanoate + CoA + NAD+ <=> Acetyl-CoA + CO2 + NADH + H+ (R00705, EC 1.2.1.18, 1.2.1.27). Catalysed by malonate-semialdehyde dehydrogenase (acetylating) / methylmalonate-semialdehyde dehydrogenase: mmsA (PARC_a2101).
* 3-Oxopropanoate => Acetyl-CoA. 3-Oxopropanoate + CoA + NADP+ <=> Acetyl-CoA + CO2 + NADPH + H+ (R00706, EC 1.2.1.18). Catalysed by malonate-semialdehyde dehydrogenase (acetylating) / methylmalonate-semialdehyde dehydrogenase: mmsA.
* Propanoyl-CoA <=> Propionyladenylate. Propionyladenylate + CoA <=> AMP + Propanoyl-CoA (R00926, EC 6.2.1.1, 6.2.1.17). Catalysed by acetyl-CoA synthetase: acs (PARC_a3042); propionyl-CoA synthetase: prpE (PARC_a3225).
* Propionyladenylate <=> Propanoate. ATP + Propanoate <=> Diphosphate + Propionyladenylate (R01354, EC 6.2.1.1, 6.2.1.17). Catalysed by acetyl-CoA synthetase: acs; propionyl-CoA synthetase: prpE.
* Propanoyl phosphate <=> Propanoyl-CoA. Propanoyl-CoA + Orthophosphate <=> Propanoyl phosphate + CoA (R00921, EC 2.3.1.8). Catalysed by phosphate acetyltransferase: pta (PARC_a2323).
* Thiamin diphosphate + 2-Oxobutanoate => 2-(alpha-Hydroxypropyl)thiamine diphosphate. 2-Oxobutanoate + Thiamin diphosphate <=> 2-(alpha-Hydroxypropyl)thiamine diphosphate + CO2 (R10996, EC 1.2.4.4). Catalysed by 2-oxoisovalerate dehydrogenase E1 component subunit alpha: bkdA1 (PARC_a1890); 2-oxoisovalerate dehydrogenase E1 component subunit beta: bkdA2 (PARC_a1891).
* 2-(alpha-Hydroxypropyl)thiamine diphosphate + Enzyme N6-(lipoyl)lysine <=> Enzyme N6-(S-propyldihydrolipoyl)lysine + Thiamin diphosphate (R10997, EC 1.2.4.4). Catalysed by 2-oxoisovalerate dehydrogenase E1 component subunit alpha: bkdA1; 2-oxoisovalerate dehydrogenase E1 component subunit beta: bkdA2.
* Enzyme N6-(S-propyldihydrolipoyl)lysine => Enzyme N6-(dihydrolipoyl)lysine + Propanoyl-CoA. Propanoyl-CoA + Enzyme N6-(dihydrolipoyl)lysine <=> CoA + Enzyme N6-(S-propyldihydrolipoyl)lysine (R10998, EC 2.3.1.168). Catalysed by 2-oxoisovalerate dehydrogenase E2 component (dihydrolipoyl transacylase): bkdB (PARC_a1892).
* Enzyme N6-(dihydrolipoyl)lysine => Enzyme N6-(lipoyl)lysine. Enzyme N6-(dihydrolipoyl)lysine + NAD+ <=> Enzyme N6-(lipoyl)lysine + NADH + H+ (R07618, EC 1.8.1.4). Catalysed by dihydrolipoyl dehydrogenase: pdhD (PARC_a1028), pdhD (PARC_a3502).
* Propanoate <=> Propanoyl phosphate. ATP + Propanoate <=> ADP + Propanoyl phosphate (R01353, EC 2.7.2.1). Catalysed by acetate kinase: ackA (PARC_a2322).
* Propenoyl-CoA => Propanoyl-CoA. Propanoyl-CoA + NADP+ <=> Propenoyl-CoA + NADPH + H+ (R00919, EC 1.3.1.-). Catalysed by acrylyl-CoA reductase (NADPH): adh (PARC_a2068).
* Acetyl-CoA => Malonyl-CoA. ATP + Acetyl-CoA + HCO3- <=> ADP + Orthophosphate + Malonyl-CoA (R00742, EC 6.4.1.2). Catalysed by acetyl-CoA carboxylase, biotin carboxylase subunit: accC (PARC_a0243); acetyl-CoA carboxylase carboxyl transferase subunit alpha: accA (PARC_a1265); acetyl-CoA carboxylase carboxyl transferase subunit beta: accD (PARC_a1198); acetyl-CoA carboxylase biotin carboxyl carrier protein: accB (PARC_a0241).
* (S)-Methylmalonate semialdehyde => Propanoyl-CoA. (S)-Methylmalonate semialdehyde + CoA + NAD+ <=> Propanoyl-CoA + CO2 + NADH + H+ (R00935, EC 1.2.1.27). Catalysed by malonate-semialdehyde dehydrogenase (acetylating) / methylmalonate-semialdehyde dehydrogenase: mmsA.
* Succinate <=> Succinyl-CoA. ATP + Succinate + CoA <=> ADP + Orthophosphate + Succinyl-CoA (R00405, EC 6.2.1.5). Catalysed by succinyl-CoA synthetase alpha subunit: sucD (PARC_a1875); succinyl-CoA synthetase beta subunit: sucC (PARC_a1874).
* Glycerone phosphate => Methylglyoxal. Glycerone phosphate <=> Methylglyoxal + Orthophosphate (R01016, EC 4.2.3.3). Catalysed by methylglyoxal synthase: mgsA (PARC_a2900).
* Methylglyoxal => Hydroxyacetone. Methylglyoxal + NADPH + H+ <=> Hydroxyacetone + NADP+ (R02528, EC 1.1.1.-). Catalysed by NADP-dependent alcohol dehydrogenase: yqhD (PARC_a3212).

Modules complete in this genome
* Methylcitrate cycle (M00982)
